# Biotin metabolism - Bacillus rugosus
KEGG pathway bry00780
Organism: Bacillus rugosus (Prokaryotes > Bacteria > Bacilli > Bacillus)
Derived from the reference map by orthology, which does not show that the pathway is active here.
Class: Metabolism > Metabolism of cofactors and vitamins

[Biotin biosynthesis, pimeloyl-ACP/CoA => biotin (module M00123, complete in this genome)]
1. Pimeloyl-[acyl-carrier protein] => 8-Amino-7-oxononanoate. Pimeloyl-[acyl-carrier protein] + L-Alanine <=> 8-Amino-7-oxononanoate + Acyl-carrier protein + CO2 (R10124, EC 2.3.1.47). Catalysed by 8-amino-7-oxononanoate synthase: bioF (M0696_15065).
2. New starting compound: Pimeloyl-CoA => 8-Amino-7-oxononanoate. Pimeloyl-CoA + L-Alanine <=> 8-Amino-7-oxononanoate + CoA + CO2 (R03210, EC 2.3.1.47). Catalysed by 8-amino-7-oxononanoate synthase: bioF.
3. 8-Amino-7-oxononanoate => 7,8-Diaminononanoate. Reaction R03231. No gene is listed for this step.
Alternative to step 3: 8-Amino-7-oxononanoate => 7,8-Diaminononanoate. L-Lysine + 8-Amino-7-oxononanoate <=> L-2-Aminoadipate 6-semialdehyde + 7,8-Diaminononanoate (R10699, EC 2.6.1.105). Catalysed by lysine---8-amino-7-oxononanoate aminotransferase: bioA (M0696_15070).
4. 7,8-Diaminononanoate => Dethiobiotin. ATP + 7,8-Diaminononanoate + CO2 <=> ADP + Orthophosphate + Dethiobiotin (R03182, EC 6.3.3.3). Catalysed by dethiobiotin synthetase: bioD (M0696_15060).
5. Dethiobiotin => Biotin. Dethiobiotin + Sulfur donor + 2 S-Adenosyl-L-methionine + 2 e- + 2 H+ <=> Biotin + 2 L-Methionine + 2 5'-Deoxyadenosine (R01078, EC 2.8.1.6). Catalysed by biotin synthase: bioB (M0696_15055).

[Pimeloyl-ACP biosynthesis, BioC-BioH pathway, malonyl-ACP => pimeloyl-ACP (module M00572, partly present)]
1. Malonyl-[acyl-carrier protein] => Malonyl-[acp] methyl ester. Reaction R09543. No gene is listed for this step.
2. Malonyl-[acp] methyl ester => 3-Ketoglutaryl-[acp] methyl ester. Malonyl-[acp] methyl ester + Malonyl-[acyl-carrier protein] <=> 3-Ketoglutaryl-[acp] methyl ester + CO2 + Acyl-carrier protein (R10115, EC 2.3.1.179). Catalysed by 3-oxoacyl-[acyl-carrier-protein] synthase II: M0696_03860, M0696_03865, fabF (M0696_06250).
3. 3-Ketoglutaryl-[acp] methyl ester => 3-Hydroxyglutaryl-[acp] methyl ester. 3-Ketoglutaryl-[acp] methyl ester + NADPH + H+ <=> 3-Hydroxyglutaryl-[acp] methyl ester + NADP+ (R10116, EC 1.1.1.100). Catalysed by 3-oxoacyl-[acyl-carrier protein] reductase: M0696_09115, M0696_03175, M0696_03870, fabG (M0696_08635), M0696_14680, M0696_16580, M0696_16945.
4. 3-Hydroxyglutaryl-[acp] methyl ester => Enoylglutaryl-[acp] methyl ester. 3-Hydroxyglutaryl-[acp] methyl ester <=> Enoylglutaryl-[acp] methyl ester + H2O (R10117, EC 4.2.1.59). Catalysed by 3-hydroxyacyl-[acyl-carrier-protein] dehydratase: fabZ (M0696_03855), fabZ (M0696_18465).
5. Enoylglutaryl-[acp] methyl ester => Glutaryl-[acp] methyl ester. Enoylglutaryl-[acp] methyl ester + NADPH + H+ <=> Glutaryl-[acp] methyl ester + NADP+ (R10118, EC 1.3.1.10). Catalysed by enoyl-[acyl-carrier protein] reductase I: fabI (M0696_06455).
6. Glutaryl-[acp] methyl ester => 3-Ketopimeloyl-[acp] methyl ester. Glutaryl-[acp] methyl ester + Malonyl-[acyl-carrier protein] <=> 3-Ketopimeloyl-[acp] methyl ester + CO2 + Acyl-carrier protein (R10119, EC 2.3.1.179). Catalysed by 3-oxoacyl-[acyl-carrier-protein] synthase II: M0696_03860, M0696_03865, fabF.
7. 3-Ketopimeloyl-[acp] methyl ester => 3-Hydroxypimeloyl-[acp] methyl ester. 3-Ketopimeloyl-[acp] methyl ester + NADPH + H+ <=> 3-Hydroxypimeloyl-[acp] methyl ester + NADP+ (R10120, EC 1.1.1.100). Catalysed by 3-oxoacyl-[acyl-carrier protein] reductase: M0696_09115, M0696_03175, M0696_03870, fabG, M0696_14680, M0696_16580, M0696_16945.
8. 3-Hydroxypimeloyl-[acp] methyl ester => Enoylpimeloyl-[acp] methyl ester. 3-Hydroxypimeloyl-[acp] methyl ester <=> Enoylpimeloyl-[acp] methyl ester + H2O (R10121, EC 4.2.1.59). Catalysed by 3-hydroxyacyl-[acyl-carrier-protein] dehydratase: fabZ.
9. Enoylpimeloyl-[acp] methyl ester => Pimeloyl-[acyl-carrier protein] methyl ester. Enoylpimeloyl-[acp] methyl ester + NADPH + H+ <=> Pimeloyl-[acyl-carrier protein] methyl ester + NADP+ (R10122, EC 1.3.1.10). Catalysed by enoyl-[acyl-carrier protein] reductase I: fabI.
10. Pimeloyl-[acyl-carrier protein] methyl ester => Pimeloyl-[acyl-carrier protein]. Reaction R09725. No gene is listed for this step.

[Further reactions]
Pimelate => Pimeloyl-CoA. ATP + Pimelate + CoA <=> AMP + Diphosphate + Pimeloyl-CoA (R03209, EC 6.2.1.14). Catalysed by 6-carboxyhexanoate--CoA ligase: bioW (M0696_15075).
Long-chain acyl-[acyl-carrier protein] => Pimeloyl-[acyl-carrier protein]. Long-chain acyl-[acyl-carrier protein] + 2 Reduced flavodoxin + 3 Oxygen <=> Pimeloyl-[acyl-carrier protein] + n-Alkanal + 2 Oxidized flavodoxin + 3 H2O (R10123, EC 1.14.14.46). Catalysed by pimeloyl-[acyl-carrier protein] synthase: M0696_15050.
8-Amino-7-(carboxyamino)nonanoate => Dethiobiotin. 8-Amino-7-(carboxyamino)nonanoate + ATP <=> Dethiobiotin + ADP + Orthophosphate (R12934, EC 6.3.3.3). Catalysed by dethiobiotin synthetase: bioD.
Biotin => Biotinyl-5'-AMP. ATP + Biotin <=> Diphosphate + Biotinyl-5'-AMP (R01074, EC 6.3.4.15). Catalysed by BirA family transcriptional regulator, biotin operon repressor / biotin---[acetyl-CoA-carboxylase] ligase: M0696_11080.
Biotinyl-5'-AMP => Holo-[carboxylase]. Biotinyl-5'-AMP + Apo-[carboxylase] <=> AMP + Holo-[carboxylase] (R05145, EC 6.3.4.15). Catalysed by BirA family transcriptional regulator, biotin operon repressor / biotin---[acetyl-CoA-carboxylase] ligase: M0696_11080.

[Modules complete in this genome]
Biotin biosynthesis, pimeloyl-ACP/CoA => biotin (M00123)
Biotin biosynthesis, BioI pathway, long-chain-acyl-ACP => pimeloyl-ACP => biotin (M00573)
Biotin biosynthesis, BioW pathway, pimelate => pimeloyl-CoA => biotin (M00577)
